AGORA2 Gemella sanguinis ATCC700632: Tryptophan metabolism
Organism: Gemella sanguinis ATCC700632
7 reactions and 3 genes.
Reactions are grouped by the subsystem they have in other AGORA2 strains.

1. 5-Hydroxy-L-Tryptophan Decarboxy-Lyase, EC 4.1.1.28
   5-hydroxy-L-tryptophan + H+ => CO2 + Serotonin  (cytoplasm)
   Genes: g.241224.CDS.12

2. 5-Hydroxykynurenamine Decarboxy-Lyase, EC 4.1.1.28
   5-hydroxykynurenine + H+ => 5-Hydroxykynurenamine + CO2  (cytoplasm)
   Genes: g.241224.CDS.12

3. Acetyl Coenzyme A C-Acetyltransferase, EC 2.3.1.9
   2 Acetyl-CoA <=> Acetoacetyl-CoA + CoA  (cytoplasm)
   Genes: g.241224.CDS.1033 or g.241224.CDS.1033

4. tryptophan synthase (indoleglycerol phosphate), EC 4.2.1.20
   C-(3-Indolyl)-glycerol 3-phosphate + L-serine => Glyceraldehyde 3-phosphate + H2O + L-tryptophan  (cytoplasm)
   Genes: g.241224.CDS.1639 and unknown gene

5. L-Tryptophan Decarboxy-Lyase, EC 4.1.1.28
   H+ + L-tryptophan => CO2 + Tryptamine  (cytoplasm)
   Genes: g.241224.CDS.12

6. tryptophan synthase (indoleglycerol phosphate), EC 4.1.2.8, 4.2.1.20
   C-(3-Indolyl)-glycerol 3-phosphate => Glyceraldehyde 3-phosphate + Indole  (cytoplasm)
   Genes: unknown gene and g.241224.CDS.1639

7. tryptophan synthase (indole), EC 4.2.1.122, 4.2.1.20
   Indole + L-serine => H2O + L-tryptophan  (cytoplasm)
   Genes: unknown gene and g.241224.CDS.1639